Protein processing in endoplasmic reticulum - Tachyglossus aculeatus (Australian echidna)
KEGG pathway tacu04141
Organism: Tachyglossus aculeatus (Australian echidna) (Eukaryotes > Animals > Mammals > Monotremata)
Derived from the reference map by orthology, which does not show that the pathway is active here.
Only part of this genome's gene assignments is listed here.
Class: Genetic Information Processing > Folding, sorting and degradation

Interactions and regulation (reference wiring, genes placed by orthology)
SEC13/SEC31A/SEC31B binds SEC23B group (SEC23B, SEC23A, SEC24A, SEC24C, SEC24B, SEC24D) and SAR1A/SAR1B.
PREB activates SAR1A/SAR1B.
ERO1A/ERO1B activates P4HB group (P4HB, PDIA4, PDIA6, ERP29, TXNDC5).
BCAP31 binds the complex of SSR1 group (SSR1, SSR2, SSR4, 119946694 [SSR1]) + SEC61A2 group (SEC61A2, SEC61A1, SEC61B, SEC61G).
SVIP inhibits UBXN4 group (UBXN4, UBXN1, UBXN2A, UBXN6, UBXN8, NSFL1C) and NPLOC4.
SVIP binds VCP.
UBXN4 group binds VCP.
NPLOC4 binds VCP and UFD1.
EIF2AK3 phosphorylates EIF2S1.
EIF2AK3 activates NFE2L2.
EIF2S1 activates ATF4.
ATF4 activates DDIT3 and PPP1R15A.
PPP1R15A inhibits EIF2S1 by dephosphorylation.
DDIT3 inhibits BCL2.
NFE2L2 activates DDIT3.
WFS1 inhibits ATF6/ATF6B.
ATF6/ATF6B activates DDIT3.
ERN1 activates TRAF2 and XBP1.
TRAF2 activates MAP3K5.
MAP3K5 activates MAP2K7.
MAP2K7 activates MAPK8/MAPK10/MAPK9.
XBP1 activates DDIT3.
BCL2 inhibits BAX/BAK1.
BAX/BAK1 activates CAPN11/CAPN1/CAPN2.

Genes
OST4 (119932467): dolichyl-diphosphooligosaccharide---protein glycosyltransferase subunit 4 [K00730]
MOGS (119926498): mannosyl-oligosaccharide glucosidase [K01228; EC 3.2.1.106]
MAN1A2 (119938034): mannosyl-oligosaccharide alpha-1,2-mannosidase [K01230; EC 3.2.1.113]
MAN1C1 (119938252): mannosyl-oligosaccharide alpha-1,2-mannosidase [K01230; EC 3.2.1.113]
MAN1A1 (119946000): mannosyl-oligosaccharide alpha-1,2-mannosidase [K01230; EC 3.2.1.113]
CAPN11 (119940881): calpain-1 [K01367; EC 3.4.22.52]
CAPN1 (119943301): calpain-1 [K01367; EC 3.4.22.52]
BAX (119933361): apoptosis regulator BAX [K02159]
BCL2 (119948810): apoptosis regulator Bcl-2 [K02161]
SKP1 (119950275): S-phase kinase-associated protein 1 [K03094]
TRAF2 (119946463): TNF receptor-associated factor 2 [K03173; EC 2.3.2.27]
EIF2S1 (119944715): translation initiation factor 2 subunit 1 [K03237]
119947300: heat shock 70 kDa protein 1A [K03283]
119948181: LOW QUALITY PROTEIN: heat shock cognate 71 kDa protein-like [K03283]
CUL1 (119940125): cullin 1 [K03347]
CAPN2 (119940722): calpain-2 [K03853; EC 3.4.22.53]
RBX1 (119937248): E3 ubiquitin-protein ligase RBX1 [K03868; EC 2.3.2.32]
HSP90AA1 (119924523): molecular chaperone HtpG [K04079]
HSP90AB1 (119940694): molecular chaperone HtpG [K04079]
ATF4 (119937182): cyclic AMP-dependent transcription factor ATF-4 [K04374]
MAP3K5 (119945193): mitogen-activated protein kinase kinase kinase 5 [K04426; EC 2.7.11.25]
MAP2K7 (119919784): mitogen-activated protein kinase kinase 7 [K04431; EC 2.7.12.2]
MAPK8 (119925914): mitogen-activated protein kinase 8/9/10 (c-Jun N-terminal kinase) [K04440; EC 2.7.11.24]
MAPK10 (119947643): mitogen-activated protein kinase 8/9/10 (c-Jun N-terminal kinase) [K04440; EC 2.7.11.24]
MAPK9 (119949288): mitogen-activated protein kinase 8/9/10 (c-Jun N-terminal kinase) [K04440; EC 2.7.11.24]
DDIT3 (119933538): DNA damage-inducible transcript 3 [K04452]
UBQLN4 (119947099): ubiquilin [K04523]
UBQLN1 (119948035): ubiquilin [K04523]
119949465: ubiquilin [K04523]
UBE2J2 (119928723): ubiquitin-conjugating enzyme E2 J2 [K04554; EC 2.3.2.23]
UBE2G2 (119930779): ubiquitin-conjugating enzyme E2 G2 [K04555; EC 2.3.2.23]
PRKN (119941700): parkin [K04556; EC 2.3.2.31]
SSR4 (119929793): translocon-associated protein subunit delta [K04571]
GANAB (119943550): mannosyl-oligosaccharide alpha-1,3-glucosidase [K05546; EC 3.2.1.207]
NFE2L2 (119932440): nuclear factor erythroid 2-related factor 2 [K05638]
UBE2D1 (119925275): ubiquitin-conjugating enzyme E2 D [K06689; EC 2.3.2.23]
UBE2D4 (119934297): ubiquitin-conjugating enzyme E2 D [K06689; EC 2.3.2.23]
UBE2D3 (119947593): ubiquitin-conjugating enzyme E2 D [K06689; EC 2.3.2.23]
UBE2D2 (119949420): ubiquitin-conjugating enzyme E2 D [K06689; EC 2.3.2.23]
STT3A (119934602): dolichyl-diphosphooligosaccharide---protein glycosyltransferase [K07151; EC 2.4.99.18]
STT3B (119940158): dolichyl-diphosphooligosaccharide---protein glycosyltransferase [K07151; EC 2.4.99.18]
SEC61G (119940284): protein transport protein SEC61 subunit gamma and related proteins [K07342]
MBTPS2 (119937709): S2P endopeptidase [K07765; EC 3.4.24.85]
SAR1A (119925475): GTP-binding protein SAR1 [K07953; EC 3.6.5.-]
SAR1B (119950069): GTP-binding protein SAR1 [K07953; EC 3.6.5.-]
CANX (119949330): calnexin [K08054]
PDIA3 (119931775): protein disulfide-isomerase A3 [K08056; EC 5.3.4.1]
119940309: calreticulin [K08057]
CALR (119949383): calreticulin [K08057]
MBTPS1 (119950029): membrane-bound transcription factor site-1 protease [K08653; EC 3.4.21.112]
ERN1 (119937549): serine/threonine-protein kinase/endoribonuclease IRE1 [K08852; EC 2.7.11.1, 3.1.26.-]
EIF2AK3 (119932834): eukaryotic translation initiation factor 2-alpha kinase 3 [K08860; EC 2.7.11.1]
XBP1 (119942414): X box-binding protein 1 [K09027]
ATF6B (119947052): cyclic AMP-dependent transcription factor ATF-6 beta [K09049]
ATF6 (119938125): cyclic AMP-dependent transcription factor ATF-6 alpha [K09054]
SEC61B (119948875): protein transport protein SEC61 subunit beta [K09481]
HSPA4L (119929880): heat shock protein 110kDa [K09485]
HSPH1 (119941249): heat shock protein 110kDa [K09485]
HYOU1 (119934340): hypoxia up-regulated 1 [K09486]
HSP90B1 (119936750): heat shock protein 90kDa beta [K09487]
HSPA5 (119926684): endoplasmic reticulum chaperone BiP [K09490; EC 5.6.1.10]
DNAJA1 (119947828): DnaJ homolog subfamily A member 1 [K09502]
DNAJA2 (119934035): DnaJ homolog subfamily A member 2 [K09503]
DNAJB1 (119919867): DnaJ homolog subfamily B member 1 [K09507]
DNAJB2 (119933684): DnaJ homolog subfamily B member 2 [K09508]
DNAJB11 (119925514): DnaJ homolog subfamily B member 11 [K09517]
DNAJB12 (119925716): DnaJ homolog subfamily B member 12 [K09518]
DNAJC1 (119936190): DnaJ homolog subfamily C member 1 [K09521]
DNAJC3 (119939139): DnaJ homolog subfamily C member 3 [K09523]
DNAJC5 (119931819): DnaJ homolog subfamily C member 5 [K09525]
DNAJC5G (119932229): DnaJ homolog subfamily C member 5 [K09525]
DNAJC5B (119945545): DnaJ homolog subfamily C member 5 [K09525]
DNAJC10 (119932272): DnaJ homolog subfamily C member 10 [K09530; EC 1.8.4.-]
SEC63 (119940691): translocation protein SEC63 [K09540]
CRYAA (119940152): crystallin, alpha A [K09541]
CRYAB (119934440): crystallin, alpha B [K09542]
BAG1 (119948804): BCL2-associated athanogene 1 [K09555]
BAG2 (119932144): BCL2-associated athanogene 2 [K09556]
STUB1 (119942238): STIP1 homology and U-box containing protein 1 [K09561; EC 2.3.2.27]
HSPBP1 (119933342): hsp70-interacting protein [K09562]
P4HB (119923550): protein disulfide-isomerase A1 [K09580; EC 5.3.4.1]
PDIA4 (119940283): protein disulfide-isomerase A4 [K09582; EC 5.3.4.1]
PDIA6 (119928583): protein disulfide-isomerase A6 [K09584; EC 5.3.4.1]
ERP29 (119942077): endoplasmic reticulum protein 29 [K09586]
LMAN1 (119925306): lectin, mannose-binding 1 [K10080]
LMAN1L (119945819): lectin, mannose-binding 1-like [K10081]
LMAN2 (119949629): lectin, mannose-binding 2 [K10082]
EDEM1 (119950080): ER degradation enhancer, mannosidase alpha-like 1 [K10084]
EDEM2 (119937648): ER degradation enhancer, mannosidase alpha-like 2 [K10085]
EDEM3 (119938610): ER degradation enhancer, mannosidase alpha-like 3 [K10086]
OS9 (119933595): protein OS-9 [K10088]
FBXO2 (119928883): F-box protein 2 [K10099]
119928730: F-box protein 6 [K10100]
UBE2G1 (119939561): ubiquitin-conjugating enzyme E2 G1 [K10575; EC 2.3.2.23]
UBE2J1 (119940769): ubiquitin-conjugating enzyme E2 J1 [K10578; EC 2.3.2.23]
UBE4B (119928250): ubiquitin conjugation factor E4 B [K10597; EC 2.3.2.27]
SYVN1 (119943720): E3 ubiquitin-protein ligase synoviolin [K10601; EC 2.3.2.27]
AMFR (119934434): E3 ubiquitin-protein ligase AMFR [K10636; EC 2.3.2.36]
MARCHF6 (119948727): E3 ubiquitin-protein ligase MARCH6 [K10661; EC 2.3.2.27]
RNF185 (119942243): E3 ubiquitin-protein ligase RNF5/185 [K10666; EC 2.3.2.27]
RNF5 (119947171): E3 ubiquitin-protein ligase RNF5/185 [K10666; EC 2.3.2.27]
RAD23B (119947801): UV excision repair protein RAD23 [K10839]
RAD23A (119949380): UV excision repair protein RAD23 [K10839]
ERO1A (119937096): ERO1-like protein alpha [K10950; EC 1.8.4.-]
SEC61A2 (119920923): protein transport protein SEC61 subunit alpha [K10956]
SEC61A1 (119950235): protein transport protein SEC61 subunit alpha [K10956]
ERO1B (119940715): ERO1-like protein beta [K10976; EC 1.8.4.-]
DERL1 (119926559): Derlin-1 [K11519]
UGGT1 (119933237): UDP-glucose:glycoprotein glucosyltransferase [K11718; EC 2.4.1.-]
UGGT2 (119939305): UDP-glucose:glycoprotein glucosyltransferase [K11718; EC 2.4.1.-]
ATXN3 (119924999): ataxin-3 [K11863; EC 3.4.22.-]
SEC62 (119924842): translocation protein SEC62 [K12275]
RPN1 (119950365): dolichyl-diphosphooligosaccharide---protein glycosyltransferase subunit 1 (ribophorin I) [K12666]
RPN2 (119931501): dolichyl-diphosphooligosaccharide---protein glycosyltransferase subunit 2 (ribophorin II) [K12667]
DAD1 (119921031): dolichyl-diphosphooligosaccharide---protein glycosyltransferase subunit DAD1/OST2 [K12668]
DDOST (119928762): dolichyl-diphosphooligosaccharide---protein glycosyltransferase subunit DDOST/WBP1 [K12670]
119946694: translocon-associated protein subunit alpha [K13249]
SSR1 (119948740): translocon-associated protein subunit alpha [K13249]
SSR2 (119947085): translocon-associated protein subunit beta [K13250]
VCP (119922896): transitional endoplasmic reticulum ATPase [K13525]
YOD1 (119930829): ubiquitin thioesterase OTU1 [K13719; EC 3.1.2.-]
TXNDC5 (119949672): thioredoxin domain-containing protein 5 [K13984; EC 5.3.4.1]
DERL2 (119939271): Derlin-2/3 [K13989]
DERL3 (119942912): Derlin-2/3 [K13989]
CKAP4 (119937178): cytoskeleton-associated protein 4 [K13999]
RRBP1 (119932184): ribosome-binding protein 1 [K14000]
SIL1 (119949566): nucleotide exchange factor SIL1 [K14001]
PREB (119932220): prolactin regulatory element-binding protein [K14003]
SEC13 (119919525): protein transport protein SEC13 [K14004]
SEC31A (119922900): protein transport protein SEC31 [K14005]
SEC31B (119938207): protein transport protein SEC31 [K14005]
SEC23B (119928938): protein transport protein SEC23 [K14006]
SEC23A (119936652): protein transport protein SEC23 [K14006]
SEC24A (119919843): protein transport protein SEC24 [K14007]
SEC24C (119925537): protein transport protein SEC24 [K14007]
SEC24B (119935674): protein transport protein SEC24 [K14007]
SEC24D (119947587): protein transport protein SEC24 [K14007]
ERLEC1 (119932428): endoplasmic reticulum lectin 1 [K14008]
BCAP31 (119929632): B-cell receptor-associated protein 31 [K14009]
TRAM1 (119945525): translocating chain-associated membrane protein 1 [K14010]
UBXN6 (119949153): UBX domain-containing protein 6 [K14011]
NSFL1C (119931699): UBX domain-containing protein 1 [K14012]
SVIP (119943450): small VCP/p97-interacting protein [K14014]
NPLOC4 (119923553): nuclear protein localization protein 4 [K14015]
UFD1 (119942239): ubiquitin fusion degradation protein 1 [K14016]
PLAA (119948008): phospholipase A-2-activating protein [K14018]
PPP1R15A (119933024): protein phosphatase 1 regulatory subunit 15A [K14019]
WFS1 (119927213): wolfamin [K14020]
BAK1 (119930601): Bcl-2 homologous antagonist/killer [K14021]
SELENOS (119928604): selenoprotein S [K14025]
SEL1L2 (119932390): SEL1 protein [K14026]
SEL1L (119933193): SEL1 protein [K14026]
HERPUD1 (119934182): homocysteine-responsive endoplasmic reticulum-resident ubiquitin-like domain member 1 protein [K14027]
MAGT1 (119930048): dolichyl-diphosphooligosaccharide---protein glycosyltransferase subunit MAGT1/TUSC3 [K19478]
TUSC3 (119947577): dolichyl-diphosphooligosaccharide---protein glycosyltransferase subunit MAGT1/TUSC3 [K19478]
MAN1B1 (119946588): endoplasmic reticulum Man9GlcNAc2 1,2-alpha-mannosidase [K23741; EC 3.2.1.209]
UBXN4 (119932346): UBX domain-containing protein 1/4 [K24348]
UBXN1 (119943563): UBX domain-containing protein 1/4 [K24348]
UBXN2A (119932210): UBX domain-containing protein 2A [K24349]
UBXN8 (119939707): UBX domain-containing protein 8 [K24351]
OSTC (119935834): oligosaccharyltransferase complex subunit OSTC [K26501]
TMEM258 (119943687): transmembrane protein 258 [K26502]
KRTCAP2 (119947111): dolichyl-diphosphooligosaccharide--protein glycosyltransferase subunit KCP2 [K28202]
